XMP biosynthesis via de novo pathway in Prauserella sediminis

Class: Purine metabolism. Proteins placed by automatic annotation (unreviewed entries).

Sub-pathway: XMP from IMP
Step 1 of 1: IMP dehydrogenase (EC 1.1.1.205). Genes: guaB (FB384_000971, A0A839XHV4)
  IMP + NAD(+) + H2O = XMP + NADH + H(+) [RHEA:11708]
